Glutathione biosynthesis in Plasmodiophora brassicae

Class: Sulfur metabolism. Proteins placed by automatic annotation (unreviewed entries).

Sub-pathway: glutathione from L-cysteine and L-glutamate
Step 1 of 2: glutamate--cysteine ligase (EC 6.3.2.2). Genes: PBRA_003834 (A0A0G4IIF9)
  L-cysteine + L-glutamate + ATP = gamma-L-glutamyl-L-cysteine + ADP + phosphate + H(+) [RHEA:13285]
Step 2 of 2: glutathione synthase (EC 6.3.2.3). Genes: PBRA_004952 (A0A0G4ILZ9)
  gamma-L-glutamyl-L-cysteine + glycine + ATP = glutathione + ADP + phosphate + H(+) [RHEA:13557]
